Pathway: Cysteine and methionine metabolism - Corynebacterium pseudodiphtheriticum
KEGG pathway cpsp00270
Organism: Corynebacterium pseudodiphtheriticum (Prokaryotes > Bacteria > Actinomycetota > Corynebacterium)
Genes are placed on KEGG's reference pathway by orthology. The organism may not use every step.
Only part of this genome's gene assignments is listed here.
Class: Metabolism > Amino acid metabolism

Cysteine and methionine are sulfur-containing amino acids. Cysteine is synthesized from serine through different pathways in different organism groups. In bacteria and plants, cysteine is converted from serine (via acetylserine) by transfer of hydrogen sulfide. In animals, methionine-derived homocysteine is used as sulfur source and its condensation product with serine (cystathionine) is converted to cysteine. Cysteine is metabolized to pyruvate in multiple routes. Methionine is an essential amino acid, which animals cannot synthesize. In bacteria and plants, methionine is synthesized from aspartate. S-Adenosylmethionine (SAM), synthesized from methionine and ATP, is a methyl group donor in many important transfer reactions including DNA methylation for regulation of gene expression. SAM may also be used to regenerate methionine in the methionine salvage pathway.

Methionine biosynthesis, aspartate => homoserine => methionine (module M00017, complete in this genome)
1) L-Aspartate => 4-Phospho-L-aspartate. ATP + L-Aspartate <=> ADP + 4-Phospho-L-aspartate (R00480, EC 2.7.2.4). Catalysed by aspartate kinase: L9H27_09495.
2) 4-Phospho-L-aspartate => L-Aspartate 4-semialdehyde. L-Aspartate 4-semialdehyde + Orthophosphate + NADP+ <=> 4-Phospho-L-aspartate + NADPH + H+ (R02291, EC 1.2.1.11). Catalysed by aspartate-semialdehyde dehydrogenase: L9H27_09490.
3) L-Aspartate 4-semialdehyde <=> L-Homoserine. L-Homoserine + NAD+ <=> L-Aspartate 4-semialdehyde + NADH + H+ (R01773, EC 1.1.1.3). Catalysed by homoserine dehydrogenase: L9H27_04260. Alternatively: L-Homoserine + NADP+ <=> L-Aspartate 4-semialdehyde + NADPH + H+ (R01775, EC 1.1.1.3). Catalysed by homoserine dehydrogenase: L9H27_04260.
4) L-Homoserine <=> O-Succinyl-L-homoserine. Succinyl-CoA + L-Homoserine <=> CoA + O-Succinyl-L-homoserine (R01777, EC 2.3.1.46). Catalysed by homoserine O-acetyltransferase/O-succinyltransferase: L9H27_08150.
5) O-Succinyl-L-homoserine => L-Cystathionine. O-Succinyl-L-homoserine + L-Cysteine <=> L-Cystathionine + Succinate (R03260, EC 2.5.1.48). Catalysed by cystathionine gamma-synthase: L9H27_02560.
6) From the product of step 3: L-Homoserine => O-Phospho-L-homoserine. ATP + L-Homoserine <=> ADP + O-Phospho-L-homoserine (R01771, EC 2.7.1.39). Catalysed by homoserine kinase: thrB (L9H27_04265).
7) O-Phospho-L-homoserine => L-Cystathionine. Reaction R13363.
8) L-Cystathionine => L-Homocysteine. L-Cystathionine + H2O <=> L-Homocysteine + Ammonia + Pyruvate (R01286, EC 4.4.1.13). Catalysed by cysteine-S-conjugate beta-lyase: L9H27_07905.
9) L-Homocysteine => L-Methionine. 5-Methyltetrahydropteroyltri-L-glutamate + L-Homocysteine <=> Tetrahydropteroyltri-L-glutamate + L-Methionine (R04405, EC 2.1.1.14). Catalysed by 5-methyltetrahydropteroyltriglutamate--homocysteine methyltransferase: metE (L9H27_00100).

Cysteine biosynthesis, serine => cysteine (module M00021, complete in this genome)
1) L-Serine <=> O-Acetyl-L-serine. L-Serine + Acetyl-CoA <=> O-Acetyl-L-serine + CoA (R00586, EC 2.3.1.30). Catalysed by serine O-acetyltransferase: cysE (L9H27_02165).
2) O-Acetyl-L-serine + Hydrogen sulfide => L-Cysteine. O-Acetyl-L-serine + Hydrogen sulfide <=> L-Cysteine + Acetate (R00897, EC 2.5.1.47). Catalysed by cysteine synthase: cysK (L9H27_02170).

Methionine degradation (module M00035, partly present)
1) L-Methionine => S-Adenosyl-L-methionine. Orthophosphate + Diphosphate + S-Adenosyl-L-methionine <=> ATP + L-Methionine + H2O (R00177, EC 2.5.1.6). Catalysed by S-adenosylmethionine synthetase: metK (L9H27_05655).
2) S-Adenosyl-L-methionine => S-Adenosyl-L-homocysteine. Reaction R04858.
3) S-Adenosyl-L-homocysteine => L-Homocysteine. Reaction R00192.
4) L-Serine + L-Homocysteine => L-Cystathionine. L-Serine + L-Homocysteine <=> L-Cystathionine + H2O (R01290, EC 4.2.1.22). Catalysed by cystathionine beta-synthase: L9H27_10345.

Further reactions
  5'-Methylthioadenosine => S-Methyl-5-thio-D-ribose 1-phosphate. 5'-Methylthioadenosine + Orthophosphate <=> Adenine + S-Methyl-5-thio-D-ribose 1-phosphate (R01402, EC 2.4.2.28). Catalysed by purine-nucleoside/S-methyl-5'-thioadenosine phosphorylase / adenosine deaminase: pgeF (L9H27_07085).
  L-Homoserine => O-Acetyl-L-homoserine. Acetyl-CoA + L-Homoserine <=> CoA + O-Acetyl-L-homoserine (R01776, EC 2.3.1.31). Catalysed by homoserine O-acetyltransferase/O-succinyltransferase: L9H27_08150.
  O-Acetyl-L-homoserine => L-Homocysteine. O-Acetyl-L-homoserine + Thiosulfate + Thioredoxin + H+ <=> L-Homocysteine + Sulfite + Thioredoxin disulfide + Acetate (R02026). Catalysed by cystathionine gamma-synthase: L9H27_02560.
  O-Acetyl-L-homoserine => L-Cystathionine. O-Acetyl-L-homoserine + L-Cysteine <=> L-Cystathionine + Acetate (R03217, EC 2.5.1.48). Catalysed by cystathionine gamma-synthase: L9H27_02560.
  O-Succinyl-L-homoserine => 2-Oxobutanoate. O-Succinyl-L-homoserine + H2O <=> 2-Oxobutanoate + Succinate + Ammonia (R00999, EC 2.5.1.48). Catalysed by cystathionine gamma-synthase: L9H27_02560.
  2-Oxobutanoate <=> (S)-2-Aminobutanoate. (S)-2-Aminobutanoate + 2-Oxoglutarate <=> 2-Oxobutanoate + L-Glutamate (R10991, EC 2.6.1.42). Catalysed by branched-chain amino acid aminotransferase: L9H27_07280.
  O-Succinyl-L-homoserine => L-Homocysteine. O-Succinyl-L-homoserine + Hydrogen sulfide <=> L-Homocysteine + Succinate (R01288, EC 2.5.1.48). Catalysed by cystathionine gamma-synthase: L9H27_02560.
  L-Cysteine <=> Pyruvate. L-Cysteine + H2O <=> Hydrogen sulfide + Pyruvate + Ammonia (R00782, EC 4.4.1.13). Catalysed by cysteine-S-conjugate beta-lyase: L9H27_07905.
  Mercaptopyruvate => Pyruvate. Mercaptopyruvate + Thioredoxin <=> Hydrogen sulfide + Pyruvate + Thioredoxin disulfide (R03105, EC 2.8.1.2). Catalysed by thiosulfate/3-mercaptopyruvate sulfurtransferase: L9H27_01515, L9H27_08035.
  L-Cystine => Thiocysteine. L-Cystine + H2O <=> Pyruvate + Ammonia + Thiocysteine (R02408, EC 4.4.1.13). Catalysed by cysteine-S-conjugate beta-lyase: L9H27_07905.
  L-Serine => Dehydroalanine. L-Serine <=> Dehydroalanine + H2O (R00590, EC 4.3.1.17). Catalysed by L-serine dehydratase: L9H27_05820.
  O-Phospho-L-serine <=> 3-Phosphonooxypyruvate. O-Phospho-L-serine + 2-Oxoglutarate <=> 3-Phosphonooxypyruvate + L-Glutamate (R04173, EC 2.6.1.52). Catalysed by phosphoserine aminotransferase: serC (L9H27_03300).
  3-Phosphonooxypyruvate <=> 3-Phospho-D-glycerate. 3-Phospho-D-glycerate + NAD+ <=> 3-Phosphonooxypyruvate + NADH + H+ (R01513, EC 1.1.1.95). Catalysed by D-3-phosphoglycerate dehydrogenase / 2-oxoglutarate reductase: serA (L9H27_04595).
  O-Phospho-L-serine => L-Cysteine. O-Phospho-L-serine + Hydrogen sulfide <=> L-Cysteine + Orthophosphate (R07274, EC 2.5.1.47). Catalysed by cysteine synthase: cysK.

Modules complete in this genome
  Cysteine biosynthesis, serine => cysteine (M00021)
  Methionine biosynthesis, aspartate => homoserine => methionine (M00017)
